Pathway: Flagellar assembly - Nocardioides jishulii
KEGG pathway noi02040
Organism: Nocardioides jishulii (Prokaryotes > Bacteria > Actinomycetota > Nocardioides)
Derived from the reference map by orthology, which does not show that the pathway is active here.
Only part of this genome's gene assignments is listed here.
Class: Cellular Processes > Cell motility

[Genes]
  flgK (FCL41_14300): flagellar hook-associated protein 1 [K02396]
  flhA (FCL41_14470): flagellar biosynthesis protein FlhA [K02400]
  FCL41_14315: flagellin [K02406]
  fliE (FCL41_14365): flagellar hook-basal body complex protein FliE [K02408]
  fliF (FCL41_14370): flagellar M-ring protein FliF [K02409]
  fliG (FCL41_14375): flagellar motor switch protein FliG [K02410]
  FCL41_14385: FliI/YscN family ATPase [K02412; EC 7.4.2.8]
  FCL41_14400: flagellar hook-length control protein FliK [K02414]
  fliN (FCL41_14440): flagellar motor switch protein FliN [K02417]
  fliP (FCL41_14450): flagellar biosynthesis protein FliP [K02419]
  FCL41_14455: flagellar biosynthetic protein FliQ [K02420]
  FCL41_14460: flagellar biosynthetic protein FliR [K02421]
  fliS (FCL41_14325): flagellar secretion chaperone FliS [K02422]
  FCL41_06650: RNA polymerase sigma factor [K03086]
